A KEGG organism pathway
Organism: Polynucleobacter necessarius (Prokaryotes > Bacteria > Betaproteobacteria > Polynucleobacter)
Projected from a reference pathway through KEGG orthologs, so not all of it need apply to this organism.
Only part of this genome's gene assignments is listed here.

[Reactions]
  Acetyl-CoA <=> Acetoacetyl-CoA. 2 Acetyl-CoA <=> CoA + Acetoacetyl-CoA (R00238, EC 2.3.1.9). Catalysed by acetyl-CoA C-acetyltransferase: Pnec_0914.
  Acetoacetate <=> (R)-3-Hydroxybutanoate. (R)-3-Hydroxybutanoate + NAD+ <=> Acetoacetate + NADH + H+ (R01361, EC 1.1.1.30). Catalysed by 3-hydroxybutyrate dehydrogenase: Pnec_0575.
  Succinate semialdehyde => Succinate. Succinate semialdehyde + NAD+ + H2O <=> Succinate + NADH + H+ (R00713, EC 1.2.1.16). Catalysed by succinate-semialdehyde dehydrogenase / glutarate-semialdehyde dehydrogenase: Pnec_0289.
  Succinate semialdehyde => Succinate. Succinate semialdehyde + NADP+ + H2O <=> Succinate + NADPH + H+ (R00714, EC 1.2.1.16, 1.2.1.79). Catalysed by succinate-semialdehyde dehydrogenase / glutarate-semialdehyde dehydrogenase: Pnec_0289.
  Acetoacetate <=> Acetoacetyl-CoA. Succinyl-CoA + Acetoacetate <=> Succinate + Acetoacetyl-CoA (R00410, EC 2.8.3.5). Catalysed by 3-oxoacid CoA-transferase subunit A: Pnec_1014; 3-oxoacid CoA-transferase subunit B: Pnec_1013.
  Succinate <=> Fumarate. Quinone + Succinate <=> Hydroquinone + Fumarate (R02164, EC 1.3.5.1). Catalysed by succinate dehydrogenase flavoprotein subunit: Pnec_1061; succinate dehydrogenase iron-sulfur subunit: Pnec_1060; succinate dehydrogenase cytochrome b subunit: Pnec_1063; succinate dehydrogenase membrane anchor subunit: Pnec_1062.
  (R)-Malate <=> Pyruvate. (R)-Malate + NAD+ <=> Pyruvate + CO2 + NADH + H+ (R00215, EC 1.1.1.83). Catalysed by tartrate dehydrogenase/decarboxylase / D-malate dehydrogenase: Pnec_0838.
  Pyruvate => (S)-2-Acetolactate. (S)-2-Acetolactate + CO2 <=> 2 Pyruvate (R00226, EC 2.2.1.6). Catalysed by acetolactate synthase I/II/III large subunit: Pnec_0337, Pnec_0810; acetolactate synthase I/III small subunit: Pnec_0811.
  Crotonoyl-CoA <=> (S)-3-Hydroxybutanoyl-CoA. (S)-3-Hydroxybutanoyl-CoA <=> Crotonoyl-CoA + H2O (R03026, EC 4.2.1.17). Catalysed by enoyl-CoA hydratase: Pnec_0166.
  (S)-3-Hydroxybutanoyl-CoA <=> Acetoacetyl-CoA. (S)-3-Hydroxybutanoyl-CoA + NAD+ <=> Acetoacetyl-CoA + NADH + H+ (R01975, EC 1.1.1.35). Catalysed by 3-hydroxyacyl-CoA dehydrogenase: Pnec_0963.
  (S)-3-Hydroxybutanoyl-CoA <=> Acetoacetyl-CoA. (S)-3-Hydroxybutanoyl-CoA + NADP+ <=> Acetoacetyl-CoA + NADPH + H+ (R01976, EC 1.1.1.157). Catalysed by 3-hydroxybutyryl-CoA dehydrogenase: Pnec_1070.
  (R)-3-Hydroxybutanoyl-CoA <=> Acetoacetyl-CoA. (R)-3-Hydroxybutanoyl-CoA + NADP+ <=> Acetoacetyl-CoA + NADPH + H+ (R01977, EC 1.1.1.36). Catalysed by acetoacetyl-CoA reductase: Pnec_0917, Pnec_0918.
  (R)-3-Hydroxybutanoyl-CoA <=> Poly-beta-hydroxybutyrate. n (R)-3-Hydroxybutanoyl-CoA <=> Poly-beta-hydroxybutyrate + n CoA (R04254, EC 2.3.1.304). Catalysed by poly[(R)-3-hydroxyalkanoate] polymerase subunit PhaC: Pnec_0919.
  Poly-beta-hydroxybutyrate <=> (R)-3-((R)-3-Hydroxybutanoyloxy)butanoate. Poly-beta-hydroxybutyrate + H2O <=> Poly[(R)-3-hydroxybutanoate]x + (R)-3-((R)-3-Hydroxybutanoyloxy)butanoate (R05118, EC 3.1.1.75). Catalysed by poly(3-hydroxybutyrate) depolymerase: Pnec_0465.

This pathway is Butanoate metabolism - Polynucleobacter necessarius.
KEGG pathway pne00650
Class: Metabolism > Carbohydrate metabolism
